Isopentenyl diphosphate biosynthesis via mevalonate pathway in Halorubrum salinarum

Class: Isoprenoid biosynthesis. Proteins placed by automatic annotation (unreviewed entries).

Sub-pathway: isopentenyl diphosphate from (R)-mevalonate
Step 1 of 3: mevalonate kinase (EC 2.7.1.36). Genes: mvk (HPS36_11200, A0A7D3YNE1)
  (R)-mevalonate + ATP = (R)-5-phosphomevalonate + ADP + H(+) [RHEA:17065]
